Other glycan degradation - Leifsonia sp. PS1209
KEGG pathway leif00511
Organism: Leifsonia sp. PS1209 (Prokaryotes > Bacteria > Actinomycetota > Leifsonia)
Projected from a reference pathway through KEGG orthologs, so not all of it need apply to this organism.
Only part of this genome's gene assignments is listed here.
Class: Metabolism > Glycan biosynthesis and metabolism

[Genes]
HF024_11105: DUF4981 domain-containing protein [K01190; EC 3.2.1.23]
HF024_18640: DUF4981 domain-containing protein [K01190; EC 3.2.1.23]
HF024_00340: alpha-L-fucosidase [K01206; EC 3.2.1.51]
HF024_18660: alpha-L-fucosidase [K01206; EC 3.2.1.51]
HF024_02155: family 20 glycosylhydrolase [K12373; EC 3.2.1.52]
HF024_14250: family 20 glycosylhydrolase [K12373; EC 3.2.1.52]
